Cellular respiration > glycolysis > cytosolic glycolysis > fructose-bisphosphate aldolase (FBA)
Marchantia polymorpha, MapMan bin assignment (MapMan store resource 538)

Identifier: 2.1.1.2
Parent bin: Cellular respiration > glycolysis > cytosolic glycolysis

Genes assigned to this bin (1):
- mapoly0031s0128
